Organism: Choiromyces venosus 120613-1. Proteins placed by automatic annotation (unreviewed entries).

Other members. Genes: L873DRAFT_1830010 (A0A3N4JA00)

Pathway: L-lysine degradation via saccharopine pathway (amino-acid degradation) in Choiromyces venosus 120613-1.
